Organism: Streptosporangium roseum DSM 43021, genome GCF_000024865.1 (Actinomycetota); 2 of 18 orthologous groups of one pathway present.

- VirB4, Type IV secretion system ATPase VirB4 (COG3451): SROS_RS40920 (WP_012894845.1, 830 aa)
- TrbL, Type IV secretion/DNA transfer system protein TrbL, VirB6//TrbL family (COG3846): SROS_RS43930 (WP_043654204.1, 3138 aa)
Not found in this genome: VirB1 (COG6031), VirB2 (COG3838), VirB3 (COG3702), VirB5 (COG6032), VirB6 (COG3704), VirB7 (COG6033), VirB8 (COG3736), VirB9 (COG3504), VirB10 (COG2948), VirB11 (COG0630), VirD2 (COG3843), VirD4 (COG3505), VirJ (COG3946), TraF (COG4959), TrbD (COG5268), TrbF (COG3701)

Pathway or system: Type IV secretion system.
